Organism: Oryza sativa Kitaake
Source: MapMan bin assignment (PLAZA 5.0)

Genes assigned to this bin (2):
- OsKitaake04g157600
- OsKitaake09g090100

MapMan bin: Solute transport > carrier-mediated transport > VIT family > metal cation transporter (VIT)
Identifier: 24.2.12.1
Parent bin: Solute transport > carrier-mediated transport > VIT family
